L-homocysteine biosynthesis in Polynucleobacter kasalickyi

Class: Amino-acid biosynthesis. Proteins placed by automatic annotation (unreviewed entries).

Sub-pathway: L-homocysteine from S-adenosyl-L-homocysteine
Step 1 of 1: adenosylhomocysteinase (EC 3.13.2.1). Genes: ahcY (SAMN06296008_110109, A0A1W2AVD2)
  S-adenosyl-L-homocysteine + H2O = L-homocysteine + adenosine [RHEA:21708]
